Organism: Zoysia pacifica
Source: PlantRegMap (part 2 of 3)

Genes with the motif in their promoter, continued:
Zpz_sc00492.1.g00040.1.am.mk, Zpz_sc00492.1.g00070.1.sm.mk, Zpz_sc00493.1.g00150.1.sm.mkhc, Zpz_sc00495.1.g00010.1.sm.mkhc, Zpz_sc00498.1.g00090.1.am.mk, Zpz_sc00498.1.g00100.1.sm.mkhc, Zpz_sc00500.1.g00140.1.sm.mkhc, Zpz_sc00505.1.g00180.1.am.mk, Zpz_sc00506.1.g00110.1.am.mk, Zpz_sc00506.1.g00120.1.sm.mk, Zpz_sc00508.1.g00030.1.am.mk, Zpz_sc00511.1.g00050.1.sm.mk, Zpz_sc00514.1.g00020.1.am.mk, Zpz_sc00515.1.g00030.1.am.mk, Zpz_sc00516.1.g00070.1.sm.mkhc, Zpz_sc00517.1.g00130.1.am.mk, Zpz_sc00518.1.g00210.1.sm.mk, Zpz_sc00522.1.g00180.1.am.mk, Zpz_sc00522.1.g00190.1.sm.mk, Zpz_sc00524.1.g00160.1.sm.mk, Zpz_sc00527.1.g00170.1.sm.mkhc, Zpz_sc00527.1.g00250.1.am.mk, Zpz_sc00528.1.g00190.1.sm.mk, Zpz_sc00529.1.g00360.1.am.mk, Zpz_sc00529.1.g00370.1.sm.mk,
Zpz_sc00529.1.g00390.1.sm.mkhc, Zpz_sc00530.1.g00010.1.sm.mkhc, Zpz_sc00531.1.g00170.1.sm.mkhc, Zpz_sc00532.1.g00320.1.am.mk, Zpz_sc00533.1.g00120.1.am.mk, Zpz_sc00533.1.g00140.1.sm.mkhc, Zpz_sc00533.1.g00360.1.am.mk, Zpz_sc00534.1.g00170.1.sm.mkhc, Zpz_sc00534.1.g00190.1.am.mk, Zpz_sc00534.1.g00200.1.sm.mkhc, Zpz_sc00535.1.g00190.1.sm.mkhc, Zpz_sc00535.1.g00280.1.am.mk, Zpz_sc00535.1.g00290.1.sm.mkhc, Zpz_sc00535.1.g00300.1.am.mk, Zpz_sc00537.1.g00250.1.am.mk, Zpz_sc00538.1.g00090.1.am.mk, Zpz_sc00538.1.g00110.1.sm.mk, Zpz_sc00541.1.g00150.1.am.mkhc, Zpz_sc00543.1.g00020.1.am.mk, Zpz_sc00543.1.g00220.1.am.mk, Zpz_sc00544.1.g00170.1.sm.mk, Zpz_sc00546.1.g00040.1.am.mkhc, Zpz_sc00546.1.g00140.1.am.mk, Zpz_sc00546.1.g00360.1.sm.mk, Zpz_sc00548.1.g00200.1.am.mk,
Zpz_sc00548.1.g00210.1.am.mk, Zpz_sc00548.1.g00220.1.am.mk, Zpz_sc00548.1.g00230.1.am.mk, Zpz_sc00550.1.g00280.1.am.mk, Zpz_sc00550.1.g00290.1.sm.mk, Zpz_sc00550.1.g00350.1.am.mkhc, Zpz_sc00551.1.g00130.1.am.mk, Zpz_sc00553.1.g00120.1.am.mk, Zpz_sc00553.1.g00130.1.am.mk, Zpz_sc00553.1.g00310.1.sm.mk, Zpz_sc00553.1.g00320.1.sm.mk, Zpz_sc00554.1.g00170.1.sm.mkhc, Zpz_sc00554.1.g00270.1.am.mk, Zpz_sc00555.1.g00120.1.am.mkhc, Zpz_sc00556.1.g00170.1.sm.mk, Zpz_sc00557.1.g00160.1.sm.mkhc, Zpz_sc00560.1.g00250.1.am.mk, Zpz_sc00560.1.g00300.1.sm.mkhc, Zpz_sc00563.1.g00350.1.sm.mkhc, Zpz_sc00564.1.g00070.1.sm.mk, Zpz_sc00564.1.g00200.1.am.mk, Zpz_sc00564.1.g00280.1.am.mk, Zpz_sc00564.1.g00320.1.sm.mk, Zpz_sc00565.1.g00290.1.sm.mk, Zpz_sc00565.1.g00300.1.sm.mkhc,
Zpz_sc00566.1.g00080.1.am.mk, Zpz_sc00567.1.g00140.1.sm.mkhc, Zpz_sc00569.1.g00070.1.am.mk, Zpz_sc00569.1.g00100.1.sm.mk, Zpz_sc00569.1.g00340.1.am.mk, Zpz_sc00576.1.g00010.1.am.mk, Zpz_sc00577.1.g00020.1.am.mkhc, Zpz_sc00578.1.g00230.1.am.mk, Zpz_sc00579.1.g00160.1.sm.mkhc, Zpz_sc00580.1.g00290.1.sm.mk, Zpz_sc00581.1.g00040.1.am.mk, Zpz_sc00581.1.g00050.1.am.mk, Zpz_sc00582.1.g00100.1.es.mkhc, Zpz_sc00582.1.g00110.1.am.mk, Zpz_sc00585.1.g00040.1.am.mkhc, Zpz_sc00585.1.g00150.1.am.mk, Zpz_sc00586.1.g00180.1.sm.mkhc, Zpz_sc00587.1.g00160.1.am.mk, Zpz_sc00587.1.g00180.1.am.mk, Zpz_sc00587.1.g00190.1.am.mk, Zpz_sc00588.1.g00130.1.am.mk, Zpz_sc00589.1.g00120.1.es.mkhc, Zpz_sc00591.1.g00150.1.am.mk, Zpz_sc00592.1.g00140.1.am.mk, Zpz_sc00592.1.g00210.1.am.mkhc,
Zpz_sc00596.1.g00180.1.sm.mkhc, Zpz_sc00605.1.g00080.1.am.mk, Zpz_sc00605.1.g00140.1.sm.mk, Zpz_sc00605.1.g00150.1.am.mk, Zpz_sc00606.1.g00020.1.sm.mkhc, Zpz_sc00606.1.g00030.1.am.mk, Zpz_sc00606.1.g00060.1.am.mk, Zpz_sc00606.1.g00070.1.sm.mkhc, Zpz_sc00606.1.g00230.1.sm.mkhc, Zpz_sc00606.1.g00320.1.am.mk, Zpz_sc00607.1.g00280.1.am.mk, Zpz_sc00607.1.g00290.1.sm.mkhc, Zpz_sc00607.1.g00330.1.es.mkhc, Zpz_sc00609.1.g00050.1.sm.mkhc, Zpz_sc00609.1.g00120.1.sm.mkhc, Zpz_sc00609.1.g00130.1.sm.mk, Zpz_sc00610.1.g00130.1.sm.mkhc, Zpz_sc00610.1.g00200.1.sm.mkhc, Zpz_sc00615.1.g00040.1.sm.mk, Zpz_sc00620.1.g00150.1.sm.mk, Zpz_sc00621.1.g00020.1.sm.mkhc, Zpz_sc00621.1.g00180.1.sm.mkhc, Zpz_sc00621.1.g00210.1.am.mk, Zpz_sc00623.1.g00040.1.am.mk, Zpz_sc00627.1.g00030.1.am.mk,
Zpz_sc00627.1.g00090.1.sm.mk, Zpz_sc00627.1.g00370.1.sm.mkhc, Zpz_sc00627.1.g00390.1.sm.mk, Zpz_sc00627.1.g00400.1.sm.mkhc, Zpz_sc00628.1.g00390.1.am.mk, Zpz_sc00628.1.g00400.1.am.mk, Zpz_sc00630.1.g00120.1.sm.mk, Zpz_sc00632.1.g00140.1.am.mk, Zpz_sc00633.1.g00370.1.am.mk, Zpz_sc00634.1.g00130.1.sm.mkhc, Zpz_sc00635.1.g00230.1.sm.mk, Zpz_sc00635.1.g00300.1.am.mk, Zpz_sc00639.1.g00130.1.am.mk, Zpz_sc00641.1.g00030.1.sm.mk, Zpz_sc00644.1.g00260.1.am.mkhc, Zpz_sc00645.1.g00050.1.sm.mkhc, Zpz_sc00646.1.g00010.1.sm.mk, Zpz_sc00646.1.g00020.1.am.mk, Zpz_sc00646.1.g00100.1.am.mkhc, Zpz_sc00646.1.g00240.1.am.mk, Zpz_sc00648.1.g00030.1.am.mk, Zpz_sc00648.1.g00060.1.am.mk, Zpz_sc00649.1.g00100.1.am.mk, Zpz_sc00651.1.g00020.1.sm.mk, Zpz_sc00652.1.g00260.1.am.mk,
Zpz_sc00655.1.g00080.1.sm.mk, Zpz_sc00655.1.g00090.1.am.mk, Zpz_sc00655.1.g00210.1.sm.mkhc, Zpz_sc00657.1.g00070.1.am.mk, Zpz_sc00658.1.g00110.1.am.mk, Zpz_sc00659.1.g00240.1.sm.mkhc, Zpz_sc00659.1.g00270.1.sm.mk, Zpz_sc00659.1.g00320.1.es.mkhc, Zpz_sc00663.1.g00150.1.am.mk, Zpz_sc00663.1.g00170.1.am.mk, Zpz_sc00663.1.g00290.1.sm.mkhc, Zpz_sc00665.1.g00250.1.am.mkhc, Zpz_sc00666.1.g00100.1.am.mk, Zpz_sc00671.1.g00290.1.sm.mk, Zpz_sc00673.1.g00050.1.am.mk, Zpz_sc00673.1.g00080.1.am.mk, Zpz_sc00675.1.g00050.1.am.mk, Zpz_sc00676.1.g00190.1.am.mkhc, Zpz_sc00677.1.g00130.1.sm.mk, Zpz_sc00678.1.g00070.1.am.mk, Zpz_sc00679.1.g00030.1.am.mk, Zpz_sc00685.1.g00020.1.am.mk, Zpz_sc00685.1.g00050.1.am.mk, Zpz_sc00687.1.g00080.1.am.mk, Zpz_sc00687.1.g00090.1.sm.mk,
Zpz_sc00688.1.g00160.1.sm.mkhc, Zpz_sc00689.1.g00110.1.sm.mk, Zpz_sc00690.1.g00170.1.sm.mk, Zpz_sc00691.1.g00030.1.sm.mk, Zpz_sc00692.1.g00030.1.am.mkhc, Zpz_sc00692.1.g00060.1.am.mkhc, Zpz_sc00692.1.g00080.1.sm.mkhc, Zpz_sc00694.1.g00010.1.sm.mkhc, Zpz_sc00695.1.g00220.1.sm.mkhc, Zpz_sc00697.1.g00290.1.sm.mkhc, Zpz_sc00698.1.g00080.1.sm.mkhc, Zpz_sc00699.1.g00350.1.sm.mk, Zpz_sc00699.1.g00420.1.sm.mkhc, Zpz_sc00700.1.g00130.1.am.mk, Zpz_sc00700.1.g00200.1.sm.mkhc, Zpz_sc00703.1.g00300.1.sm.mk, Zpz_sc00713.1.g00060.1.am.mkhc, Zpz_sc00713.1.g00260.1.am.mk, Zpz_sc00713.1.g00270.1.am.mk, Zpz_sc00714.1.g00010.1.am.mkhc, Zpz_sc00716.1.g00140.1.am.mk, Zpz_sc00717.1.g00260.1.es.mkhc, Zpz_sc00721.1.g00140.1.sm.mkhc, Zpz_sc00722.1.g00090.1.sm.mkhc, Zpz_sc00725.1.g00050.1.am.mk,
Zpz_sc00725.1.g00060.1.sm.mk, Zpz_sc00728.1.g00040.1.sm.mk, Zpz_sc00728.1.g00050.1.am.mk, Zpz_sc00730.1.g00070.1.sm.mk, Zpz_sc00730.1.g00150.1.am.mk, Zpz_sc00730.1.g00270.1.am.mk, Zpz_sc00730.1.g00280.1.am.mkhc, Zpz_sc00733.1.g00170.1.sm.mkhc, Zpz_sc00733.1.g00180.1.sm.mkhc, Zpz_sc00734.1.g00070.1.am.mk, Zpz_sc00734.1.g00080.1.sm.mk, Zpz_sc00734.1.g00140.1.am.mk, Zpz_sc00735.1.g00040.1.am.mk, Zpz_sc00735.1.g00110.1.sm.mk, Zpz_sc00735.1.g00150.1.am.mk, Zpz_sc00738.1.g00090.1.sm.mkhc, Zpz_sc00738.1.g00200.1.am.mk, Zpz_sc00742.1.g00040.1.am.mk, Zpz_sc00743.1.g00060.1.am.mk, Zpz_sc00744.1.g00130.1.sm.mk, Zpz_sc00744.1.g00140.1.sm.mk, Zpz_sc00744.1.g00150.1.am.mk, Zpz_sc00745.1.g00170.1.sm.mk, Zpz_sc00746.1.g00070.1.sm.mkhc, Zpz_sc00746.1.g00080.1.am.mk,
Zpz_sc00746.1.g00160.1.am.mk, Zpz_sc00746.1.g00190.1.sm.mk, Zpz_sc00747.1.g00070.1.sm.mk, Zpz_sc00752.1.g00060.1.sm.mkhc, Zpz_sc00756.1.g00130.1.sm.mkhc, Zpz_sc00756.1.g00140.1.sm.mkhc, Zpz_sc00761.1.g00140.1.sm.mk, Zpz_sc00761.1.g00240.1.sm.mk, Zpz_sc00762.1.g00080.1.am.mk, Zpz_sc00763.1.g00120.1.am.mk, Zpz_sc00764.1.g00050.1.sm.mk, Zpz_sc00764.1.g00250.1.sm.mkhc, Zpz_sc00766.1.g00090.1.am.mk, Zpz_sc00772.1.g00010.1.am.mk, Zpz_sc00772.1.g00020.1.am.mk, Zpz_sc00773.1.g00030.1.am.mk, Zpz_sc00775.1.g00100.1.am.mk, Zpz_sc00775.1.g00160.1.sm.mkhc, Zpz_sc00777.1.g00270.1.am.mk, Zpz_sc00778.1.g00050.1.sm.mk, Zpz_sc00778.1.g00070.1.sm.mkhc, Zpz_sc00778.1.g00170.1.am.mk, Zpz_sc00779.1.g00120.1.sm.mk, Zpz_sc00779.1.g00130.1.am.mk, Zpz_sc00780.1.g00040.1.am.mk,
Zpz_sc00781.1.g00110.1.am.mk, Zpz_sc00782.1.g00240.1.sm.mk, Zpz_sc00783.1.g00160.1.am.mk, Zpz_sc00787.1.g00060.1.es.mkhc, Zpz_sc00787.1.g00070.1.am.mkhc, Zpz_sc00788.1.g00050.1.sm.mk, Zpz_sc00788.1.g00060.1.am.mk, Zpz_sc00788.1.g00130.1.sm.mkhc, Zpz_sc00789.1.g00080.1.am.mk, Zpz_sc00790.1.g00140.1.am.mk, Zpz_sc00792.1.g00150.1.sm.mk, Zpz_sc00792.1.g00170.1.sm.mk, Zpz_sc00792.1.g00180.1.am.mk, Zpz_sc00794.1.g00040.1.am.mk, Zpz_sc00796.1.g00290.1.sm.mkhc, Zpz_sc00797.1.g00250.1.sm.mkhc, Zpz_sc00799.1.g00030.1.sm.mk, Zpz_sc00802.1.g00080.1.am.mk, Zpz_sc00802.1.g00280.1.sm.mk, Zpz_sc00804.1.g00100.1.sm.mk, Zpz_sc00804.1.g00230.1.sm.mkhc, Zpz_sc00805.1.g00060.1.sm.mkhc, Zpz_sc00807.1.g00070.1.sm.mk, Zpz_sc00812.1.g00110.1.sm.mk, Zpz_sc00812.1.g00120.1.sm.mk,
Zpz_sc00814.1.g00150.1.sm.mkhc, Zpz_sc00815.1.g00100.1.am.mk, Zpz_sc00817.1.g00160.1.sm.mk, Zpz_sc00817.1.g00290.1.am.mk, Zpz_sc00818.1.g00030.1.sm.mkhc, Zpz_sc00818.1.g00110.1.sm.mkhc, Zpz_sc00820.1.g00100.1.sm.mkhc, Zpz_sc00820.1.g00120.1.am.mk, Zpz_sc00820.1.g00180.1.sm.mkhc, Zpz_sc00821.1.g00040.1.am.mk, Zpz_sc00821.1.g00120.1.am.mk, Zpz_sc00828.1.g00010.1.am.mk, Zpz_sc00828.1.g00020.1.sm.mk, Zpz_sc00835.1.g00100.1.am.mk, Zpz_sc00835.1.g00300.1.sm.mk, Zpz_sc00836.1.g00140.1.sm.mkhc, Zpz_sc00838.1.g00020.1.sm.mkhc, Zpz_sc00838.1.g00240.1.am.mk, Zpz_sc00839.1.g00020.1.sm.mkhc, Zpz_sc00839.1.g00090.1.sm.mk, Zpz_sc00840.1.g00070.1.am.mk, Zpz_sc00841.1.g00120.1.sm.mkhc, Zpz_sc00841.1.g00220.1.sm.mk, Zpz_sc00843.1.g00110.1.sm.mkhc, Zpz_sc00844.1.g00140.1.am.mk,
Zpz_sc00844.1.g00180.1.es.mkhc, Zpz_sc00844.1.g00190.1.sm.mk, Zpz_sc00847.1.g00010.1.sm.mk, Zpz_sc00847.1.g00080.1.sm.mkhc, Zpz_sc00848.1.g00100.1.am.mk, Zpz_sc00851.1.g00120.1.sm.mkhc, Zpz_sc00851.1.g00190.1.sm.mk, Zpz_sc00851.1.g00280.1.sm.mkhc, Zpz_sc00853.1.g00170.1.am.mk, Zpz_sc00854.1.g00010.1.am.mk, Zpz_sc00854.1.g00020.1.am.mk, Zpz_sc00854.1.g00320.1.sm.mkhc, Zpz_sc00855.1.g00050.1.sm.mkhc, Zpz_sc00856.1.g00020.1.am.mkhc, Zpz_sc00856.1.g00050.1.am.mk, Zpz_sc00856.1.g00120.1.sm.mkhc, Zpz_sc00856.1.g00130.1.sm.mkhc, Zpz_sc00857.1.g00330.1.sm.mk, Zpz_sc00858.1.g00140.1.sm.mk, Zpz_sc00861.1.g00130.1.am.mk, Zpz_sc00861.1.g00230.1.am.mkhc, Zpz_sc00863.1.g00080.1.sm.mk, Zpz_sc00866.1.g00020.1.am.mk, Zpz_sc00867.1.g00020.1.sm.mk, Zpz_sc00867.1.g00110.1.am.mk,
Zpz_sc00868.1.g00070.1.am.mk, Zpz_sc00870.1.g00070.1.am.mk, Zpz_sc00874.1.g00060.1.am.mk, Zpz_sc00875.1.g00260.1.am.mk, Zpz_sc00877.1.g00010.1.am.mk, Zpz_sc00878.1.g00220.1.am.mk, Zpz_sc00879.1.g00160.1.am.mk, Zpz_sc00880.1.g00130.1.sm.mkhc, Zpz_sc00881.1.g00090.1.sm.mk, Zpz_sc00883.1.g00030.1.am.mk, Zpz_sc00885.1.g00050.1.am.mk, Zpz_sc00885.1.g00090.1.sm.mkhc, Zpz_sc00886.1.g00040.1.sm.mkhc, Zpz_sc00890.1.g00220.1.sm.mk, Zpz_sc00892.1.g00100.1.sm.mk, Zpz_sc00893.1.g00140.1.am.mk, Zpz_sc00893.1.g00160.1.sm.mkhc, Zpz_sc00893.1.g00170.1.am.mk, Zpz_sc00895.1.g00010.1.am.mk, Zpz_sc00896.1.g00230.1.am.mk, Zpz_sc00896.1.g00260.1.am.mk, Zpz_sc00897.1.g00120.1.sm.mk, Zpz_sc00897.1.g00200.1.sm.mkhc, Zpz_sc00897.1.g00210.1.sm.mkhc, Zpz_sc00899.1.g00040.1.sm.mk,
Zpz_sc00899.1.g00180.1.am.mk, Zpz_sc00899.1.g00230.1.am.mk, Zpz_sc00899.1.g00240.1.am.mk, Zpz_sc00907.1.g00350.1.am.mk, Zpz_sc00908.1.g00210.1.am.mk, Zpz_sc00911.1.g00080.1.am.mkhc, Zpz_sc00912.1.g00140.1.sm.mkhc, Zpz_sc00915.1.g00170.1.am.mk, Zpz_sc00915.1.g00180.1.sm.mkhc, Zpz_sc00915.1.g00230.1.sm.mkhc, Zpz_sc00915.1.g00260.1.sm.mkhc, Zpz_sc00917.1.g00030.1.sm.mkhc, Zpz_sc00918.1.g00150.1.am.mk, Zpz_sc00919.1.g00040.1.am.mk, Zpz_sc00923.1.g00070.1.am.mk, Zpz_sc00926.1.g00090.1.am.mk, Zpz_sc00928.1.g00250.1.am.mk, Zpz_sc00928.1.g00270.1.am.mk, Zpz_sc00929.1.g00080.1.sm.mkhc, Zpz_sc00930.1.g00010.1.am.mk, Zpz_sc00931.1.g00210.1.am.mk, Zpz_sc00932.1.g00080.1.sm.mkhc, Zpz_sc00932.1.g00100.1.sm.mk, Zpz_sc00933.1.g00230.1.am.mk, Zpz_sc00934.1.g00070.1.am.mk,
Zpz_sc00935.1.g00060.1.sm.mkhc, Zpz_sc00935.1.g00110.1.am.mk, Zpz_sc00936.1.g00010.1.am.mk, Zpz_sc00936.1.g00020.1.am.mk, Zpz_sc00936.1.g00030.1.sm.mkhc, Zpz_sc00938.1.g00110.1.am.mk, Zpz_sc00945.1.g00140.1.sm.mk, Zpz_sc00945.1.g00150.1.sm.mk, Zpz_sc00947.1.g00080.1.am.mk, Zpz_sc00947.1.g00180.1.sm.mkhc, Zpz_sc00947.1.g00190.1.sm.mkhc, Zpz_sc00952.1.g00060.1.am.mk, Zpz_sc00952.1.g00140.1.sm.mkhc, Zpz_sc00953.1.g00040.1.am.mk, Zpz_sc00953.1.g00050.1.sm.mk, Zpz_sc00954.1.g00090.1.sm.mkhc, Zpz_sc00954.1.g00260.1.am.mk, Zpz_sc00957.1.g00020.1.sm.mkhc, Zpz_sc00957.1.g00200.1.sm.mk, Zpz_sc00961.1.g00040.1.sm.mkhc, Zpz_sc00966.1.g00030.1.am.mk, Zpz_sc00966.1.g00150.1.sm.mkhc, Zpz_sc00973.1.g00110.1.sm.mk, Zpz_sc00978.1.g00070.1.am.mkhc, Zpz_sc00979.1.g00020.1.am.mk,
Zpz_sc00980.1.g00110.1.sm.mkhc, Zpz_sc00982.1.g00180.1.am.mk, Zpz_sc00982.1.g00220.1.am.mk, Zpz_sc00984.1.g00130.1.am.mk, Zpz_sc00986.1.g00050.1.sm.mk, Zpz_sc00986.1.g00060.1.am.mk, Zpz_sc00986.1.g00130.1.sm.mkhc, Zpz_sc00989.1.g00020.1.sm.mkhc, Zpz_sc00990.1.g00140.1.sm.mkhc, Zpz_sc00994.1.g00110.1.am.mk, Zpz_sc00995.1.g00210.1.am.mkhc, Zpz_sc00998.1.g00100.1.sm.mk, Zpz_sc00999.1.g00280.1.am.mk, Zpz_sc00999.1.g00290.1.sm.mkhc, Zpz_sc01003.1.g00120.1.am.mk, Zpz_sc01003.1.g00130.1.am.mk, Zpz_sc01006.1.g00050.1.am.mkhc, Zpz_sc01008.1.g00130.1.am.mk, Zpz_sc01008.1.g00230.1.sm.mkhc, Zpz_sc01010.1.g00120.1.am.mk, Zpz_sc01011.1.g00160.1.sm.mkhc, Zpz_sc01012.1.g00060.1.am.mk, Zpz_sc01013.1.g00130.1.sm.mkhc, Zpz_sc01015.1.g00080.1.am.mk, Zpz_sc01019.1.g00110.1.sm.mkhc,
Zpz_sc01019.1.g00180.1.am.mk, Zpz_sc01019.1.g00200.1.sm.mk, Zpz_sc01019.1.g00220.1.sm.mkhc, Zpz_sc01021.1.g00100.1.sm.mkhc, Zpz_sc01025.1.g00140.1.sm.mkhc, Zpz_sc01025.1.g00170.1.sm.mk, Zpz_sc01028.1.g00120.1.sm.mk, Zpz_sc01028.1.g00160.1.sm.mkhc, Zpz_sc01033.1.g00040.1.am.mkhc, Zpz_sc01035.1.g00020.1.sm.mk, Zpz_sc01038.1.g00120.1.am.mkhc, Zpz_sc01038.1.g00130.1.sm.mkhc, Zpz_sc01038.1.g00150.1.sm.mk, Zpz_sc01038.1.g00160.1.sm.mkhc, Zpz_sc01039.1.g00210.1.sm.mk, Zpz_sc01042.1.g00330.1.am.mk, Zpz_sc01047.1.g00190.1.sm.mk, Zpz_sc01047.1.g00200.1.am.mk, Zpz_sc01049.1.g00020.1.am.mk, Zpz_sc01049.1.g00090.1.sm.mk, Zpz_sc01049.1.g00100.1.am.mk, Zpz_sc01051.1.g00210.1.sm.mk, Zpz_sc01054.1.g00050.1.am.mkhc, Zpz_sc01055.1.g00100.1.am.mk, Zpz_sc01055.1.g00110.1.am.mk,
Zpz_sc01066.1.g00200.1.sm.mkhc, Zpz_sc01066.1.g00210.1.sm.mkhc, Zpz_sc01067.1.g00120.1.sm.mk, Zpz_sc01068.1.g00010.1.am.mkhc, Zpz_sc01068.1.g00060.1.sm.mkhc, Zpz_sc01068.1.g00130.1.am.mk, Zpz_sc01068.1.g00140.1.sm.mkhc, Zpz_sc01069.1.g00080.1.sm.mkhc, Zpz_sc01071.1.g00110.1.am.mk, Zpz_sc01071.1.g00150.1.am.mk, Zpz_sc01072.1.g00110.1.sm.mk, Zpz_sc01075.1.g00120.1.am.mk, Zpz_sc01078.1.g00260.1.am.mk, Zpz_sc01078.1.g00270.1.am.mk, Zpz_sc01080.1.g00070.1.sm.mk, Zpz_sc01080.1.g00240.1.am.mkhc, Zpz_sc01085.1.g00080.1.sm.mk, Zpz_sc01088.1.g00160.1.sm.mkhc, Zpz_sc01092.1.g00090.1.sm.mkhc, Zpz_sc01094.1.g00070.1.am.mk, Zpz_sc01096.1.g00120.1.sm.mkhc, Zpz_sc01096.1.g00210.1.am.mk, Zpz_sc01101.1.g00090.1.sm.mk, Zpz_sc01101.1.g00260.1.sm.mk, Zpz_sc01103.1.g00020.1.am.mk,
Zpz_sc01103.1.g00080.1.sm.mkhc, Zpz_sc01104.1.g00180.1.sm.mkhc, Zpz_sc01107.1.g00120.1.sm.mkhc, Zpz_sc01111.1.g00140.1.am.mk, Zpz_sc01112.1.g00130.1.am.mk, Zpz_sc01112.1.g00220.1.sm.mk, Zpz_sc01113.1.g00060.1.am.mk, Zpz_sc01113.1.g00120.1.sm.mk, Zpz_sc01113.1.g00150.1.am.mk, Zpz_sc01116.1.g00010.1.am.mk, Zpz_sc01121.1.g00020.1.am.mk, Zpz_sc01124.1.g00080.1.sm.mkhc, Zpz_sc01125.1.g00040.1.sm.mk, Zpz_sc01126.1.g00150.1.am.mk, Zpz_sc01128.1.g00190.1.sm.mkhc, Zpz_sc01128.1.g00200.1.am.mk, Zpz_sc01131.1.g00180.1.am.mk, Zpz_sc01133.1.g00010.1.am.mkhc, Zpz_sc01138.1.g00010.1.sm.mkhc, Zpz_sc01138.1.g00020.1.am.mk, Zpz_sc01141.1.g00070.1.sm.mkhc, Zpz_sc01141.1.g00120.1.am.mk, Zpz_sc01145.1.g00050.1.am.mk, Zpz_sc01146.1.g00110.1.am.mkhc, Zpz_sc01146.1.g00150.1.am.mk,
Zpz_sc01148.1.g00180.1.am.mk, Zpz_sc01149.1.g00030.1.sm.mkhc, Zpz_sc01149.1.g00070.1.sm.mkhc, Zpz_sc01149.1.g00130.1.sm.mk, Zpz_sc01149.1.g00140.1.sm.mkhc, Zpz_sc01153.1.g00040.1.sm.mkhc, Zpz_sc01154.1.g00220.1.am.mk, Zpz_sc01156.1.g00040.1.am.mk, Zpz_sc01159.1.g00070.1.sm.mkhc, Zpz_sc01160.1.g00100.1.am.mk, Zpz_sc01160.1.g00110.1.sm.mk, Zpz_sc01160.1.g00120.1.sm.mkhc, Zpz_sc01160.1.g00130.1.sm.mk, Zpz_sc01161.1.g00070.1.sm.mk, Zpz_sc01163.1.g00230.1.sm.mkhc, Zpz_sc01164.1.g00120.1.es.mkhc, Zpz_sc01164.1.g00150.1.sm.mkhc, Zpz_sc01164.1.g00190.1.sm.mkhc, Zpz_sc01164.1.g00240.1.am.mk, Zpz_sc01166.1.g00040.1.am.mk, Zpz_sc01167.1.g00100.1.am.mk, Zpz_sc01168.1.g00170.1.am.mk, Zpz_sc01170.1.g00080.1.am.mk, Zpz_sc01172.1.g00210.1.am.mk, Zpz_sc01172.1.g00220.1.am.mk,
Zpz_sc01177.1.g00050.1.am.mk, Zpz_sc01178.1.g00150.1.sm.mkhc, Zpz_sc01184.1.g00010.1.sm.mk, Zpz_sc01184.1.g00040.1.sm.mkhc, Zpz_sc01185.1.g00040.1.sm.mk, Zpz_sc01185.1.g00200.1.am.mk, Zpz_sc01186.1.g00050.1.am.mk, Zpz_sc01188.1.g00020.1.sm.mk, Zpz_sc01190.1.g00210.1.am.mk, Zpz_sc01190.1.g00220.1.am.mk, Zpz_sc01193.1.g00010.1.am.mk, Zpz_sc01193.1.g00020.1.am.mk, Zpz_sc01196.1.g00150.1.sm.mk, Zpz_sc01196.1.g00180.1.am.mk, Zpz_sc01202.1.g00110.1.sm.mkhc, Zpz_sc01202.1.g00120.1.sm.mk, Zpz_sc01203.1.g00130.1.sm.mk, Zpz_sc01205.1.g00100.1.am.mk, Zpz_sc01205.1.g00120.1.am.mk, Zpz_sc01205.1.g00160.1.am.mkhc, Zpz_sc01207.1.g00120.1.am.mk, Zpz_sc01210.1.g00040.1.sm.mkhc, Zpz_sc01212.1.g00140.1.am.mk, Zpz_sc01216.1.g00070.1.sm.mk, Zpz_sc01217.1.g00010.1.sm.mkhc,
Zpz_sc01218.1.g00210.1.am.mk, Zpz_sc01219.1.g00040.1.am.mk, Zpz_sc01220.1.g00080.1.am.mk, Zpz_sc01221.1.g00040.1.sm.mkhc, Zpz_sc01221.1.g00230.1.sm.mkhc, Zpz_sc01224.1.g00110.1.sm.mk, Zpz_sc01226.1.g00120.1.am.mk, Zpz_sc01227.1.g00020.1.am.mk, Zpz_sc01228.1.g00010.1.sm.mk, Zpz_sc01228.1.g00050.1.am.mk, Zpz_sc01231.1.g00010.1.sm.mk, Zpz_sc01236.1.g00080.1.am.mk, Zpz_sc01236.1.g00110.1.sm.mkhc, Zpz_sc01236.1.g00180.1.sm.mk, Zpz_sc01236.1.g00190.1.am.mk, Zpz_sc01240.1.g00160.1.sm.mkhc, Zpz_sc01241.1.g00120.1.am.mk, Zpz_sc01241.1.g00130.1.sm.mkhc, Zpz_sc01241.1.g00170.1.am.mk, Zpz_sc01246.1.g00040.1.am.mk, Zpz_sc01246.1.g00060.1.am.mk, Zpz_sc01249.1.g00160.1.am.mk, Zpz_sc01251.1.g00120.1.am.mkhc, Zpz_sc01252.1.g00090.1.sm.mk, Zpz_sc01254.1.g00110.1.am.mk,
Zpz_sc01255.1.g00140.1.am.mk, Zpz_sc01258.1.g00110.1.am.mkhc, Zpz_sc01258.1.g00150.1.am.mkhc, Zpz_sc01265.1.g00030.1.am.mk, Zpz_sc01265.1.g00120.1.am.mkhc, Zpz_sc01266.1.g00010.1.am.mk, Zpz_sc01268.1.g00040.1.sm.mk, Zpz_sc01269.1.g00110.1.am.mk, Zpz_sc01271.1.g00210.1.am.mk, Zpz_sc01271.1.g00220.1.sm.mk, Zpz_sc01272.1.g00140.1.sm.mkhc, Zpz_sc01273.1.g00030.1.sm.mkhc, Zpz_sc01280.1.g00180.1.sm.mkhc, Zpz_sc01282.1.g00220.1.am.mk, Zpz_sc01286.1.g00080.1.sm.mkhc, Zpz_sc01289.1.g00110.1.am.mk, Zpz_sc01289.1.g00120.1.sm.mk, Zpz_sc01291.1.g00010.1.am.mk, Zpz_sc01292.1.g00080.1.am.mk, Zpz_sc01292.1.g00140.1.sm.mkhc, Zpz_sc01293.1.g00050.1.sm.mk, Zpz_sc01294.1.g00080.1.am.mk, Zpz_sc01296.1.g00040.1.sm.mkhc, Zpz_sc01296.1.g00110.1.sm.mkhc, Zpz_sc01297.1.g00150.1.am.mkhc,
Zpz_sc01307.1.g00140.1.am.mk, Zpz_sc01307.1.g00150.1.am.mkhc, Zpz_sc01307.1.g00160.1.am.mk, Zpz_sc01314.1.g00010.1.am.mk, Zpz_sc01315.1.g00050.1.am.mk, Zpz_sc01317.1.g00210.1.sm.mk, Zpz_sc01322.1.g00080.1.am.mk, Zpz_sc01328.1.g00030.1.am.mk, Zpz_sc01331.1.g00020.1.am.mk, Zpz_sc01331.1.g00140.1.sm.mk, Zpz_sc01333.1.g00100.1.sm.mk, Zpz_sc01333.1.g00160.1.am.mk, Zpz_sc01334.1.g00020.1.am.mk, Zpz_sc01336.1.g00130.1.sm.mkhc, Zpz_sc01337.1.g00050.1.sm.mk, Zpz_sc01338.1.g00110.1.am.mk, Zpz_sc01339.1.g00120.1.sm.mkhc, Zpz_sc01340.1.g00020.1.am.mk, Zpz_sc01348.1.g00050.1.sm.mk, Zpz_sc01354.1.g00190.1.sm.mk, Zpz_sc01357.1.g00130.1.am.mk, Zpz_sc01357.1.g00200.1.sm.mk, Zpz_sc01360.1.g00010.1.sm.mkhc, Zpz_sc01361.1.g00010.1.am.mk, Zpz_sc01370.1.g00010.1.am.mk,
Zpz_sc01370.1.g00020.1.am.mk, Zpz_sc01371.1.g00100.1.am.mk, Zpz_sc01373.1.g00160.1.sm.mkhc, Zpz_sc01374.1.g00070.1.sm.mk, Zpz_sc01379.1.g00130.1.am.mk, Zpz_sc01381.1.g00090.1.am.mk, Zpz_sc01382.1.g00100.1.sm.mk, Zpz_sc01385.1.g00010.1.sm.mkhc, Zpz_sc01385.1.g00080.1.am.mk, Zpz_sc01386.1.g00050.1.am.mk, Zpz_sc01386.1.g00060.1.sm.mkhc, Zpz_sc01390.1.g00050.1.am.mk, Zpz_sc01395.1.g00090.1.am.mk, Zpz_sc01401.1.g00150.1.am.mk, Zpz_sc01401.1.g00160.1.am.mk, Zpz_sc01402.1.g00220.1.sm.mk, Zpz_sc01405.1.g00070.1.sm.mkhc, Zpz_sc01408.1.g00030.1.sm.mk, Zpz_sc01408.1.g00050.1.sm.mkhc, Zpz_sc01408.1.g00060.1.sm.mk, Zpz_sc01408.1.g00130.1.am.mk, Zpz_sc01408.1.g00190.1.am.mk, Zpz_sc01409.1.g00110.1.am.mk, Zpz_sc01410.1.g00070.1.sm.mk, Zpz_sc01411.1.g00100.1.sm.mkhc,
Zpz_sc01413.1.g00030.1.sm.mkhc, Zpz_sc01413.1.g00170.1.sm.mkhc, Zpz_sc01417.1.g00200.1.sm.mkhc, Zpz_sc01418.1.g00110.1.sm.mkhc, Zpz_sc01421.1.g00010.1.am.mk, Zpz_sc01421.1.g00080.1.am.mk, Zpz_sc01422.1.g00010.1.sm.mk, Zpz_sc01423.1.g00040.1.am.mk, Zpz_sc01427.1.g00130.1.am.mk, Zpz_sc01430.1.g00010.1.am.mk, Zpz_sc01431.1.g00140.1.am.mk, Zpz_sc01431.1.g00240.1.am.mk, Zpz_sc01431.1.g00250.1.sm.mkhc, Zpz_sc01438.1.g00050.1.sm.mk, Zpz_sc01440.1.g00180.1.am.mk, Zpz_sc01441.1.g00130.1.am.mk, Zpz_sc01442.1.g00050.1.sm.mkhc, Zpz_sc01442.1.g00070.1.sm.mkhc, Zpz_sc01443.1.g00070.1.am.mk, Zpz_sc01454.1.g00170.1.sm.mk, Zpz_sc01458.1.g00070.1.am.mk, Zpz_sc01461.1.g00030.1.am.mk, Zpz_sc01461.1.g00040.1.sm.mk, Zpz_sc01463.1.g00140.1.am.mk, Zpz_sc01466.1.g00090.1.am.mk,
Zpz_sc01466.1.g00150.1.am.mkhc, Zpz_sc01467.1.g00060.1.sm.mkhc, Zpz_sc01467.1.g00150.1.am.mk, Zpz_sc01469.1.g00060.1.sm.mkhc, Zpz_sc01474.1.g00040.1.sm.mkhc, Zpz_sc01474.1.g00080.1.sm.mk, Zpz_sc01479.1.g00010.1.sm.mkhc, Zpz_sc01479.1.g00020.1.sm.mk, Zpz_sc01479.1.g00090.1.am.mk, Zpz_sc01479.1.g00100.1.am.mk, Zpz_sc01480.1.g00030.1.am.mkhc, Zpz_sc01480.1.g00140.1.sm.mk, Zpz_sc01485.1.g00050.1.am.mk, Zpz_sc01486.1.g00070.1.am.mk, Zpz_sc01488.1.g00160.1.am.mk, Zpz_sc01488.1.g00190.1.am.mkhc, Zpz_sc01491.1.g00130.1.sm.mk, Zpz_sc01496.1.g00020.1.am.mk, Zpz_sc01496.1.g00030.1.am.mk, Zpz_sc01499.1.g00090.1.sm.mkhc, Zpz_sc01501.1.g00030.1.am.mk, Zpz_sc01502.1.g00200.1.am.mk, Zpz_sc01502.1.g00210.1.am.mk, Zpz_sc01506.1.g00040.1.am.mkhc, Zpz_sc01506.1.g00050.1.sm.mk,
Zpz_sc01507.1.g00130.1.sm.mkhc, Zpz_sc01509.1.g00020.1.es.mkhc, Zpz_sc01509.1.g00060.1.sm.mk, Zpz_sc01514.1.g00030.1.sm.mk, Zpz_sc01515.1.g00070.1.am.mk, Zpz_sc01518.1.g00050.1.sm.mkhc, Zpz_sc01518.1.g00080.1.sm.mkhc, Zpz_sc01521.1.g00060.1.sm.mkhc, Zpz_sc01521.1.g00070.1.sm.mkhc, Zpz_sc01533.1.g00090.1.sm.mkhc, Zpz_sc01536.1.g00170.1.am.mk, Zpz_sc01537.1.g00020.1.sm.mk, Zpz_sc01543.1.g00120.1.sm.mkhc, Zpz_sc01550.1.g00120.1.sm.mkhc, Zpz_sc01551.1.g00060.1.sm.mk, Zpz_sc01555.1.g00100.1.sm.mk, Zpz_sc01555.1.g00140.1.sm.mkhc, Zpz_sc01556.1.g00020.1.am.mk, Zpz_sc01556.1.g00090.1.sm.mkhc, Zpz_sc01556.1.g00120.1.sm.mkhc, Zpz_sc01556.1.g00130.1.sm.mkhc, Zpz_sc01560.1.g00070.1.am.mk, Zpz_sc01560.1.g00090.1.sm.mk, Zpz_sc01564.1.g00020.1.am.mk, Zpz_sc01565.1.g00030.1.am.mk,
Zpz_sc01568.1.g00050.1.sm.mk, Zpz_sc01568.1.g00090.1.sm.mk, Zpz_sc01571.1.g00050.1.am.mk, Zpz_sc01576.1.g00130.1.am.mk, Zpz_sc01576.1.g00140.1.sm.mkhc, Zpz_sc01577.1.g00090.1.am.mkhc, Zpz_sc01577.1.g00140.1.sm.mkhc, Zpz_sc01577.1.g00150.1.sm.mk, Zpz_sc01579.1.g00030.1.sm.mkhc, Zpz_sc01579.1.g00130.1.sm.mkhc, Zpz_sc01587.1.g00040.1.sm.mk, Zpz_sc01587.1.g00050.1.sm.mk, Zpz_sc01591.1.g00180.1.sm.mkhc, Zpz_sc01591.1.g00190.1.am.mk, Zpz_sc01594.1.g00020.1.am.mk, Zpz_sc01596.1.g00160.1.sm.mk, Zpz_sc01599.1.g00030.1.sm.mkhc, Zpz_sc01602.1.g00080.1.am.mk, Zpz_sc01602.1.g00090.1.sm.mkhc, Zpz_sc01602.1.g00120.1.am.mk, Zpz_sc01602.1.g00130.1.sm.mk, Zpz_sc01606.1.g00040.1.sm.mkhc, Zpz_sc01606.1.g00050.1.sm.mk, Zpz_sc01610.1.g00130.1.sm.mk, Zpz_sc01610.1.g00190.1.am.mk,
Zpz_sc01610.1.g00200.1.am.mk, Zpz_sc01611.1.g00070.1.sm.mkhc, Zpz_sc01611.1.g00170.1.sm.mkhc, Zpz_sc01624.1.g00030.1.es.mkhc, Zpz_sc01629.1.g00010.1.sm.mkhc, Zpz_sc01629.1.g00070.1.sm.mk, Zpz_sc01630.1.g00090.1.sm.mkhc, Zpz_sc01638.1.g00020.1.sm.mk, Zpz_sc01638.1.g00060.1.sm.mkhc, Zpz_sc01638.1.g00090.1.am.mk, Zpz_sc01643.1.g00050.1.sm.mkhc, Zpz_sc01649.1.g00020.1.sm.mk, Zpz_sc01649.1.g00050.1.am.mk, Zpz_sc01652.1.g00150.1.am.mkhc, Zpz_sc01653.1.g00020.1.am.mk, Zpz_sc01653.1.g00030.1.sm.mk, Zpz_sc01655.1.g00080.1.sm.mkhc, Zpz_sc01656.1.g00050.1.sm.mk, Zpz_sc01657.1.g00080.1.am.mk, Zpz_sc01657.1.g00090.1.am.mk, Zpz_sc01662.1.g00240.1.am.mk, Zpz_sc01662.1.g00250.1.sm.mkhc, Zpz_sc01672.1.g00040.1.am.mk, Zpz_sc01672.1.g00050.1.am.mk, Zpz_sc01675.1.g00060.1.sm.mkhc

Regulon: Zpz_sc02621.1.g00020.1.am.mk targets
